Pathway: Base excision repair - Yersinia enterocolitica FORC_002
KEGG pathway yef03410
Organism: Yersinia enterocolitica FORC_002 (Prokaryotes > Bacteria > Enterobacteria > Yersinia)
The steps and any description are KEGG's general ones. This genome's genes are matched to them by orthology.
Class: Genetic Information Processing > Replication and repair

## Genes
- FORC2_2009: endonuclease III [K10773; EC 3.2.2.-, 4.2.99.18]
- FORC2_1019: uracil-DNA glycosylase [K03648; EC 3.2.2.27]
- FORC2_0699: adenine glycosylase [K03575; EC 3.2.2.31]
- FORC2_4032: formamidopyrimidine-DNA glycosylase [K10563; EC 3.2.2.23, 4.2.99.18]
- FORC2_2515: DNA-3-methyladenine glycosidase [K01247; EC 3.2.2.21]
- FORC2_0023: DNA-3-methyladenine glycosidase [K01246; EC 3.2.2.20]
- FORC2_1926: exodeoxyribonuclease III [K01142; EC 3.1.11.2]
- FORC2_1492: endonuclease IV [K01151; EC 3.1.21.2]
- FORC2_4073: DNA polymerase I [K02335; EC 2.7.7.7]
- FORC2_0758: ssDNA exonuclease RecJ [K07462; EC 3.1.-.-]
- FORC2_1232: NAD-dependent DNA ligase LigA [K01972; EC 6.5.1.2]
- FORC2_4049: NAD-dependent DNA ligase LigB [K01972; EC 6.5.1.2]
